Peptidoglycan recycling in Paenibacillus agaridevorans

Class: Cell wall biogenesis. Proteins placed by automatic annotation (unreviewed entries).

Member: anhydro-N-acetylmuramic acid kinase (EC 2.7.1.170). Genes: anmK (PAT3040_00919, A0A2R5ESM3)
  1,6-anhydro-N-acetyl-beta-muramate + ATP + H2O = N-acetyl-D-muramate 6-phosphate + ADP + H(+) [RHEA:24952]
